Pathway: Ribosome - Sinorhizobium kummerowiae
KEGG pathway skm03010
Organism: Sinorhizobium kummerowiae (Prokaryotes > Bacteria > Alphaproteobacteria > Sinorhizobium)
Genes are placed on KEGG's reference pathway by orthology. The organism may not use every step.
Class: Genetic Information Processing > Translation

Genes
* rpsA (PZL22_003872): 30S ribosomal protein S1 [K02945]
* rpsB (PZL22_001657): 30S ribosomal protein S2 [K02967]
* rpsC (PZL22_001521): 30S ribosomal protein S3 [K02982]
* rpsD (PZL22_002041): 30S ribosomal protein S4 [K02986]
* rpsE (PZL22_001532): 30S ribosomal protein S5 [K02988]
* rpsF (PZL22_004756): 30S ribosomal protein S6 [K02990]
* rpsG (PZL22_001511): 30S ribosomal protein S7 [K02992]
* rpsH (PZL22_001529): 30S ribosomal protein S8 [K02994]
* rpsI (PZL22_004862): 30S ribosomal protein S9 [K02996]
* rpsJ (PZL22_001514): 30S ribosomal protein S10 [K02946]
* rpsK (PZL22_001538): 30S ribosomal protein S11 [K02948]
* rpsL (PZL22_001510): 30S ribosomal protein S12 [K02950]
* rpsM (PZL22_001537): 30S ribosomal protein S13 [K02952]
* rpsN (PZL22_001528): 30S ribosomal protein S14 [K02954]
* rpsO (PZL22_003859): 30S ribosomal protein S15 [K02956]
* rpsP (PZL22_003516): 30S ribosomal protein S16 [K02959]
* rpsQ (PZL22_001524): 30S ribosomal protein S17 [K02961]
* rpsR (PZL22_004755): 30S ribosomal protein S18 [K02963]
* rpsS (PZL22_001519): 30S ribosomal protein S19 [K02965]
* rpsT (PZL22_003984): 30S ribosomal protein S20 [K02968]
* rpsU (PZL22_002392): 30S ribosomal protein S21 [K02970]
* rpsU (PZL22_003172): 30S ribosomal protein S21 [K02970]
* rplA (PZL22_001504): 50S ribosomal protein L1 [K02863]
* rplB (PZL22_001518): 50S ribosomal protein L2 [K02886]
* rplC (PZL22_001515): 50S ribosomal protein L3 [K02906]
* rplD (PZL22_001516): 50S ribosomal protein L4 [K02926]
* rplE (PZL22_001527): 50S ribosomal protein L5 [K02931]
* rplF (PZL22_001530): 50S ribosomal protein L6 [K02933]
* rplL (PZL22_001506): 50S ribosomal protein L7/L12 [K02935]
* rplI (PZL22_004753): 50S ribosomal protein L9 [K02939]
* rplJ (PZL22_001505): 50S ribosomal protein L10 [K02864]
* rplK (PZL22_001503): 50S ribosomal protein L11 [K02867]
* rplM (PZL22_004863): 50S ribosomal protein L13 [K02871]
* rplN (PZL22_001525): 50S ribosomal protein L14 [K02874]
* rplO (PZL22_001534): 50S ribosomal protein L15 [K02876]
* rplP (PZL22_001522): 50S ribosomal protein L16 [K02878]
* rplQ (PZL22_001540): 50S ribosomal protein L17 [K02879]
* rplR (PZL22_001531): 50S ribosomal protein L18 [K02881]
* rplS (PZL22_003520): 50S ribosomal protein L19 [K02884]
* rplT (PZL22_003901): 50S ribosomal protein L20 [K02887]
* rplU (PZL22_003423): 50S ribosomal protein L21 [K02888]
* rplV (PZL22_001520): 50S ribosomal protein L22 [K02890]
* PZL22_001517: 50S ribosomal protein L23 [K02892]
* rplX (PZL22_001526): 50S ribosomal protein L24 [K02895]
* PZL22_002685: 50S ribosomal protein L25/general stress protein Ctc [K02897]
* rpmA (PZL22_003424): 50S ribosomal protein L27 [K02899]
* rpmB (PZL22_002971): 50S ribosomal protein L28 [K02902]
* rpmC (PZL22_001523): 50S ribosomal protein L29 [K02904]
* rpmD (PZL22_001533): 50S ribosomal protein L30 [K02907]
* rpmE (PZL22_003078): 50S ribosomal protein L31 [K02909]
* rpmF (PZL22_003538): 50S ribosomal protein L32 [K02911]
* rpmG (PZL22_001453): 50S ribosomal protein L33 [K02913]
* rpmH (PZL22_004061): 50S ribosomal protein L34 [K02914]
* rpmI (PZL22_003900): 50S ribosomal protein L35 [K02916]
* ykgO (PZL22_003091): type B 50S ribosomal protein L36 [K02919]
* PZL22_002904: 23S ribosomal RNA [K01980]
* rrf (PZL22_002903): 5S ribosomal RNA [K01985]
